Lipoic acid metabolism - Methylobacterium sp. 4-46
KEGG pathway met00785
Organism: Methylobacterium sp. 4-46 (Prokaryotes > Bacteria > Alphaproteobacteria > Methylobacterium)
The steps and any description are KEGG's general ones. This genome's genes are matched to them by orthology.
Class: Metabolism > Metabolism of cofactors and vitamins

[Pyruvate oxidation, pyruvate => acetyl-CoA (module M00307, complete in this genome)]
(1) Pyruvate + Thiamin diphosphate => 2-(alpha-Hydroxyethyl)thiamine diphosphate. Pyruvate + Thiamin diphosphate <=> 2-(alpha-Hydroxyethyl)thiamine diphosphate + CO2 (R00014, EC 1.2.4.1). Catalysed by pyruvate dehydrogenase E1 component subunit alpha: M446_5896; pyruvate dehydrogenase E1 component subunit beta: M446_5897; pyruvate dehydrogenase E1 component: M446_1239, M446_5261, M446_6301.
(2) 2-(alpha-Hydroxyethyl)thiamine diphosphate + Enzyme N6-(lipoyl)lysine <=> [Dihydrolipoyllysine-residue acetyltransferase] S-acetyldihydrolipoyllysine + Thiamin diphosphate (R03270, EC 1.2.4.1). Catalysed by pyruvate dehydrogenase E1 component subunit alpha: M446_5896; pyruvate dehydrogenase E1 component subunit beta: M446_5897; pyruvate dehydrogenase E1 component: M446_1239, M446_5261, M446_6301.
(3) [Dihydrolipoyllysine-residue acetyltransferase] S-acetyldihydrolipoyllysine => Acetyl-CoA + Enzyme N6-(dihydrolipoyl)lysine. Acetyl-CoA + Enzyme N6-(dihydrolipoyl)lysine <=> CoA + [Dihydrolipoyllysine-residue acetyltransferase] S-acetyldihydrolipoyllysine (R02569, EC 2.3.1.12). Catalysed by pyruvate dehydrogenase E2 component (dihydrolipoyllysine-residue acetyltransferase): M446_1240, M446_5262, M446_5900, M446_6300.
  Alternative to steps 1-3: Pyruvate => Acetyl-CoA. Pyruvate + CoA + NAD+ <=> Acetyl-CoA + CO2 + NADH + H+ (R00209, EC 1.2.1.104). Catalysed by pyruvate dehydrogenase E1 component subunit alpha: M446_5896; pyruvate dehydrogenase E1 component subunit beta: M446_5897; pyruvate dehydrogenase E1 component: M446_1239, M446_5261, M446_6301; dihydrolipoyl dehydrogenase: M446_1241, M446_2168, M446_5901, M446_6299; pyruvate dehydrogenase E2 component (dihydrolipoyllysine-residue acetyltransferase): M446_1240, M446_5262, M446_5900, M446_6300.
(4) Enzyme N6-(dihydrolipoyl)lysine <=> Enzyme N6-(lipoyl)lysine. Enzyme N6-(dihydrolipoyl)lysine + NAD+ <=> Enzyme N6-(lipoyl)lysine + NADH + H+ (R07618, EC 1.8.1.4). Catalysed by dihydrolipoyl dehydrogenase: M446_1241, M446_2168, M446_5901, M446_6299.

[Lipoic acid biosynthesis, plants and bacteria, octanoyl-ACP => dihydrolipoyl-E2/H (module M00881, complete in this genome)]
(1) Octanoyl-[acp] => [Lipoyl-carrier protein E2]-N6-octanoyl-L-lysine. Octanoyl-[acp] + Lipoyl-carrier protein E2 <=> [Lipoyl-carrier protein E2]-N6-octanoyl-L-lysine + Acyl-carrier protein (R12427, EC 2.3.1.181). Catalysed by lipoyl(octanoyl) transferase: M446_5311.
(2) [Lipoyl-carrier protein E2]-N6-octanoyl-L-lysine => Enzyme N6-(dihydrolipoyl)lysine. [Lipoyl-carrier protein E2]-N6-octanoyl-L-lysine + [Fe-S] cluster scaffold protein carrying a [4Fe-4S]2+ cluster + 2 S-Adenosyl-L-methionine + 2 Reduced [2Fe-2S] ferredoxin + 8 H+ <=> Enzyme N6-(dihydrolipoyl)lysine + [Fe-S] cluster scaffold protein + 2 Hydrogen sulfide + 4 Fe2+ + 2 L-Methionine + 2 5'-Deoxyadenosine + 2 Oxidized [2Fe-2S] ferredoxin (R12423, EC 2.8.1.8). Catalysed by lipoyl synthase: M446_1252, M446_5924.
(3) From the substrate of step 1: Octanoyl-[acp] => [Glycine cleavage system H]-N6-octanoyl-L-lysine. Octanoyl-[acp] + Glycine cleavage system H <=> [Glycine cleavage system H]-N6-octanoyl-L-lysine + Acyl-carrier protein (R12428, EC 2.3.1.181). Catalysed by lipoyl(octanoyl) transferase: M446_5311.
(4) [Glycine cleavage system H]-N6-octanoyl-L-lysine => Dihydrolipoylprotein. [Glycine cleavage system H]-N6-octanoyl-L-lysine + [Fe-S] cluster scaffold protein carrying a [4Fe-4S]2+ cluster + 2 S-Adenosyl-L-methionine + 2 Reduced [2Fe-2S] ferredoxin + 8 H+ <=> Dihydrolipoylprotein + [Fe-S] cluster scaffold protein + 2 Hydrogen sulfide + 4 Fe2+ + 2 L-Methionine + 2 5'-Deoxyadenosine + 2 Oxidized [2Fe-2S] ferredoxin (R12424, EC 2.8.1.8). Catalysed by lipoyl synthase: M446_1252, M446_5924.

[Glycine cleavage system (module M00621, complete in this genome)]
(1) Glycine + Lipoylprotein <=> [Protein]-S8-aminomethyldihydrolipoyllysine + CO2 (R03425, EC 1.4.4.2). Catalysed by glycine cleavage system P protein (glycine dehydrogenase): M446_3528.
(2) [Protein]-S8-aminomethyldihydrolipoyllysine + Tetrahydrofolate <=> Dihydrolipoylprotein + 5,10-Methylenetetrahydrofolate + Ammonia (R04125, EC 2.1.2.10). Catalysed by glycine cleavage system T protein (aminomethyltransferase): M446_3526.
(3) Dihydrolipoylprotein <=> Lipoylprotein. Dihydrolipoylprotein + NAD+ <=> Lipoylprotein + NADH + H+ (R03815, EC 1.8.1.4). Catalysed by dihydrolipoyl dehydrogenase: M446_1241, M446_2168, M446_5901, M446_6299.
(4) From the substrate of step 2: Glycine + Tetrahydrofolate => Ammonia + 5,10-Methylenetetrahydrofolate. Glycine + Tetrahydrofolate + NAD+ <=> 5,10-Methylenetetrahydrofolate + Ammonia + CO2 + NADH + H+ (R01221, EC 1.4.1.27). Catalysed by glycine cleavage system P protein (glycine dehydrogenase): M446_3528; dihydrolipoyl dehydrogenase: M446_1241, M446_2168, M446_5901, M446_6299; glycine cleavage system T protein (aminomethyltransferase): M446_3526; glycine cleavage system H protein: M446_3527.

[Further reactions]
  2-Oxoglutarate + Thiamin diphosphate => 3-Carboxy-1-hydroxypropyl-ThPP. 2-Oxoglutarate + Thiamin diphosphate <=> 3-Carboxy-1-hydroxypropyl-ThPP + CO2 (R00621, EC 1.2.4.2). Catalysed by 2-oxoglutarate dehydrogenase E1 component: M446_2164.
  3-Carboxy-1-hydroxypropyl-ThPP + Enzyme N6-(lipoyl)lysine <=> [Dihydrolipoyllysine-residue succinyltransferase] S-succinyldihydrolipoyllysine + Thiamin diphosphate (R03316, EC 1.2.4.2). Catalysed by 2-oxoglutarate dehydrogenase E1 component: M446_2164.
  [Dihydrolipoyllysine-residue succinyltransferase] S-glutaryldihydrolipoyllysine => Enzyme N6-(dihydrolipoyl)lysine + Glutaryl-CoA. Glutaryl-CoA + Enzyme N6-(dihydrolipoyl)lysine <=> CoA + [Dihydrolipoyllysine-residue succinyltransferase] S-glutaryldihydrolipoyllysine (R02571, EC 2.3.1.61). Catalysed by 2-oxoglutarate dehydrogenase E2 component (dihydrolipoamide succinyltransferase): M446_2166.
  [Dihydrolipoyllysine-residue succinyltransferase] S-succinyldihydrolipoyllysine => Succinyl-CoA + Enzyme N6-(dihydrolipoyl)lysine. Succinyl-CoA + Enzyme N6-(dihydrolipoyl)lysine <=> CoA + [Dihydrolipoyllysine-residue succinyltransferase] S-succinyldihydrolipoyllysine (R02570, EC 2.3.1.61). Catalysed by 2-oxoglutarate dehydrogenase E2 component (dihydrolipoamide succinyltransferase): M446_2166.

[Modules complete in this genome]
  Glycine cleavage system (M00621)
  Pyruvate oxidation, pyruvate => acetyl-CoA (M00307)
  Lipoic acid biosynthesis, plants and bacteria, octanoyl-ACP => dihydrolipoyl-E2/H (M00881)
